# Aminoacyl-tRNA biosynthesis - Paenibacillus albicereus
KEGG pathway palr00970
Organism: Paenibacillus albicereus (Prokaryotes > Bacteria > Bacilli > Paenibacillus)
Genes are placed on KEGG's reference pathway by orthology. The organism may not use every step.
Class: Genetic Information Processing > Translation

## Reactions
- L-Tyrosine => L-Tyrosyl-tRNA(Tyr). ATP + L-Tyrosine + tRNA(Tyr) <=> AMP + Diphosphate + L-Tyrosyl-tRNA(Tyr) (R02918, EC 6.1.1.1). Catalysed by tyrosyl-tRNA synthetase: HGI30_04220, HGI30_13100.
- L-Alanine => L-Alanyl-tRNA. ATP + L-Alanine + tRNA(Ala) <=> AMP + Diphosphate + L-Alanyl-tRNA (R03038, EC 6.1.1.7). Catalysed by alanyl-tRNA synthetase: alaS (HGI30_15550).
- L-Arginine => L-Arginyl-tRNA(Arg). ATP + L-Arginine + tRNA(Arg) <=> AMP + Diphosphate + L-Arginyl-tRNA(Arg) (R03646, EC 6.1.1.19). Catalysed by arginyl-tRNA synthetase: HGI30_01205.
- L-Asparagine => L-Asparaginyl-tRNA(Asn). ATP + L-Asparagine + tRNA(Asn) <=> AMP + Diphosphate + L-Asparaginyl-tRNA(Asn) (R03648, EC 6.1.1.22). Catalysed by asparaginyl-tRNA synthetase: asnS (HGI30_10355).
- L-Asparaginyl-tRNA(Asn) => L-Aspartyl-tRNA(Asn). L-Asparaginyl-tRNA(Asn) + L-Glutamate + Orthophosphate + ADP <=> L-Aspartyl-tRNA(Asn) + L-Glutamine + ATP + H2O (R04212, EC 6.3.5.6). Catalysed by aspartyl-tRNA(Asn)/glutamyl-tRNA(Gln) amidotransferase subunit A: gatA (HGI30_06310); aspartyl-tRNA(Asn)/glutamyl-tRNA(Gln) amidotransferase subunit B: gatB (HGI30_06315); aspartyl-tRNA(Asn)/glutamyl-tRNA(Gln) amidotransferase subunit C: gatC (HGI30_06305).
- L-Cysteine => L-Cysteinyl-tRNA(Cys). ATP + L-Cysteine + tRNA(Cys) <=> AMP + Diphosphate + L-Cysteinyl-tRNA(Cys) (R03650, EC 6.1.1.16). Catalysed by cysteinyl-tRNA synthetase: HGI30_02945.
- L-Glutamate => L-Glutamyl-tRNA(Gln). ATP + L-Glutamate + tRNA(Gln) <=> AMP + Diphosphate + L-Glutamyl-tRNA(Gln) (R03651, EC 6.1.1.24). Catalysed by nondiscriminating glutamyl-tRNA synthetase: HGI30_02935.
- L-Glutamine => Glutaminyl-tRNA. ATP + L-Glutamine + tRNA(Gln) <=> AMP + Diphosphate + Glutaminyl-tRNA (R03652, EC 6.1.1.18). Catalysed by glutaminyl-tRNA synthetase: HGI30_21690.
- Glutaminyl-tRNA => L-Glutamyl-tRNA(Gln). Glutaminyl-tRNA + L-Glutamate + Orthophosphate + ADP <=> L-Glutamyl-tRNA(Gln) + L-Glutamine + ATP + H2O (R03905, EC 6.3.5.7). Catalysed by aspartyl-tRNA(Asn)/glutamyl-tRNA(Gln) amidotransferase subunit A: gatA; aspartyl-tRNA(Asn)/glutamyl-tRNA(Gln) amidotransferase subunit B: gatB; aspartyl-tRNA(Asn)/glutamyl-tRNA(Gln) amidotransferase subunit C: gatC.
- Glycine => Glycyl-tRNA(Gly). ATP + Glycine + tRNA(Gly) <=> AMP + Diphosphate + Glycyl-tRNA(Gly) (R03654, EC 6.1.1.14). Catalysed by glycyl-tRNA synthetase alpha chain: glyQ (HGI30_13875); glycyl-tRNA synthetase beta chain: HGI30_13870.
- L-Histidine => L-Histidyl-tRNA(His). ATP + L-Histidine + tRNA(His) <=> AMP + Diphosphate + L-Histidyl-tRNA(His) (R03655, EC 6.1.1.21). Catalysed by histidyl-tRNA synthetase: HGI30_15635.
- L-Isoleucine => L-Isoleucyl-tRNA(Ile). ATP + L-Isoleucine + tRNA(Ile) <=> AMP + Diphosphate + L-Isoleucyl-tRNA(Ile) (R03656, EC 6.1.1.5). Catalysed by isoleucyl-tRNA synthetase: HGI30_13515.
- L-Leucine => L-Leucyl-tRNA. ATP + L-Leucine + tRNA(Leu) <=> AMP + Diphosphate + L-Leucyl-tRNA (R03657, EC 6.1.1.4). Catalysed by leucyl-tRNA synthetase: HGI30_14425.
- L-Lysine => L-Lysyl-tRNA. ATP + L-Lysine + tRNA(Lys) <=> AMP + Diphosphate + L-Lysyl-tRNA (R03658, EC 6.1.1.6). Catalysed by lysyl-tRNA synthetase, class II: lysS (HGI30_00540).
- L-Methionine => L-Methionyl-tRNA. ATP + L-Methionine + tRNA(Met) <=> AMP + Diphosphate + L-Methionyl-tRNA (R03659, EC 6.1.1.10). Catalysed by methionyl-tRNA synthetase: metG (HGI30_09530).
- L-Methionyl-tRNA + 10-Formyltetrahydrofolate <=> Tetrahydrofolate + N-Formylmethionyl-tRNA (R03940, EC 2.1.2.9). Catalysed by methionyl-tRNA formyltransferase: HGI30_12940.
- L-Phenylalanine => L-Phenylalanyl-tRNA(Phe). ATP + L-Phenylalanine + tRNA(Phe) <=> AMP + Diphosphate + L-Phenylalanyl-tRNA(Phe) (R03660, EC 6.1.1.20). Catalysed by phenylalanyl-tRNA synthetase alpha chain: pheS (HGI30_07140); phenylalanyl-tRNA synthetase beta chain: HGI30_07145.
- L-Proline => L-Prolyl-tRNA(Pro). ATP + L-Proline + tRNA(Pro) <=> AMP + Diphosphate + L-Prolyl-tRNA(Pro) (R03661, EC 6.1.1.15). Catalysed by prolyl-tRNA synthetase: HGI30_12225.
- L-Serine => L-Seryl-tRNA(Ser). ATP + L-Serine + tRNA(Ser) <=> AMP + Diphosphate + L-Seryl-tRNA(Ser) (R03662, EC 6.1.1.11). Catalysed by seryl-tRNA synthetase: serS (HGI30_00595), serS (HGI30_02750).
- L-Threonine => L-Threonyl-tRNA(Thr). ATP + L-Threonine + tRNA(Thr) <=> AMP + Diphosphate + L-Threonyl-tRNA(Thr) (R03663, EC 6.1.1.3). Catalysed by threonyl-tRNA synthetase: thrS (HGI30_17615), thrS (HGI30_18840).
- L-Tryptophan => L-Tryptophanyl-tRNA(Trp). ATP + L-Tryptophan + tRNA(Trp) <=> AMP + Diphosphate + L-Tryptophanyl-tRNA(Trp) (R03664, EC 6.1.1.2). Catalysed by tryptophanyl-tRNA synthetase: trpS (HGI30_18230).
- L-Valine => L-Valyl-tRNA(Val). ATP + L-Valine + tRNA(Val) <=> AMP + Diphosphate + L-Valyl-tRNA(Val) (R03665, EC 6.1.1.9). Catalysed by valyl-tRNA synthetase: HGI30_16150.
- L-Aspartate => L-Aspartyl-tRNA(Asp). tRNA(Asp) + L-Aspartate + ATP <=> L-Aspartyl-tRNA(Asp) + Diphosphate + AMP (R05577, EC 6.1.1.12). Catalysed by aspartyl-tRNA synthetase: aspS (HGI30_15630).
- L-Glutamate => L-Glutamyl-tRNA(Glu). tRNA(Glu) + L-Glutamate + ATP <=> L-Glutamyl-tRNA(Glu) + Diphosphate + AMP (R05578, EC 6.1.1.17, 6.1.1.24). Catalysed by glutamyl-tRNA synthetase: HGI30_11935; nondiscriminating glutamyl-tRNA synthetase: HGI30_02935.
- L-Serine => L-Seryl-tRNA(Sec). ATP + L-Serine + tRNA(Sec) <=> AMP + Diphosphate + L-Seryl-tRNA(Sec) (R08218, EC 6.1.1.11). Catalysed by seryl-tRNA synthetase: serS.

## Other genes on the map
- HGI30_00555: tRNA-Ala [K14218]
- HGI30_02810: tRNA-Ala [K14218]
- HGI30_03275: tRNA-Ala [K14218]
- HGI30_06360: tRNA-Ala [K14218]
- HGI30_19275: tRNA-Ala [K14218]
- HGI30_07930: tRNA-Ala [K14218]
- HGI30_03335: tRNA-Arg [K14219]
- HGI30_06440: tRNA-Arg [K14219]
- HGI30_19200: tRNA-Arg [K14219]
- HGI30_16260: tRNA-Arg [K14219]
- HGI30_03285: tRNA-Asn [K14220]
- HGI30_06370: tRNA-Asn [K14220]
- HGI30_18510: tRNA-Asn [K14220]
- HGI30_19270: tRNA-Asn [K14220]
- HGI30_01310: tRNA-Asp [K14221]
- HGI30_06395: tRNA-Asp [K14221]
- HGI30_19095: tRNA-Asp [K14221]
- HGI30_19240: tRNA-Asp [K14221]
- HGI30_06435: tRNA-Cys [K14222]
- HGI30_19225: tRNA-Gln [K14223]
- HGI30_03305: tRNA-Gln [K14223]
- HGI30_06425: tRNA-Gln [K14223]
- HGI30_03295: tRNA-Glu [K14224]
- HGI30_06380: tRNA-Glu [K14224]
- HGI30_18500: tRNA-Glu [K14224]
- HGI30_19255: tRNA-Glu [K14224]
- HGI30_03330: tRNA-Gly [K14225]
- HGI30_06430: tRNA-Gly [K14225]
- HGI30_19090: tRNA-Gly [K14225]
- HGI30_19205: tRNA-Gly [K14225]
- HGI30_03345: tRNA-Gly [K14225]
- HGI30_19190: tRNA-Gly [K14225]
- HGI30_06420: tRNA-His [K14226]
- HGI30_19230: tRNA-His [K14226]
- HGI30_00550: tRNA-Ile [K14227]
- HGI30_03270: tRNA-Ile [K14227]
- HGI30_06355: tRNA-Ile [K14227]
- HGI30_19210: tRNA-Leu [K14228]
- HGI30_03315: tRNA-Leu [K14228]
- HGI30_18490: tRNA-Leu [K14228]
- HGI30_01325: tRNA-Lys [K14229]
- HGI30_03310: tRNA-Lys [K14229]
- HGI30_18495: tRNA-Lys [K14229]
- HGI30_19220: tRNA-Lys [K14229]
- HGI30_06390: tRNA-Met [K14230]
- HGI30_13350: tRNA-Met [K14230]
- HGI30_19100: tRNA-Met [K14230]
- HGI30_19245: tRNA-Met [K14230]
- HGI30_01300: tRNA-Met [K14230]
- HGI30_13345: tRNA-Ile [K14230]
- HGI30_01315: tRNA-Phe [K14231]
- HGI30_06400: tRNA-Phe [K14231]
- HGI30_00635: tRNA-Pro [K14232]
- HGI30_03340: tRNA-Pro [K14232]
- HGI30_19195: tRNA-Pro [K14232]
- HGI30_10085: tRNA-Pro [K14232]
- HGI30_00600: tRNA-Ser [K14233]
- HGI30_22915: tRNA-Ser [K14233]
- HGI30_20805: tRNA-Thr [K14234]
- HGI30_03290: tRNA-Thr [K14234]
- HGI30_06405: tRNA-Thr [K14234]
- HGI30_19235: tRNA-Thr [K14234]
- HGI30_06415: tRNA-Trp [K14235]
- HGI30_01305: tRNA-Val [K14237]
- HGI30_03300: tRNA-Val [K14237]
- HGI30_06385: tRNA-Val [K14237]
- HGI30_19250: tRNA-Val [K14237]
